A KEGG organism pathway
Organism: Mycolicibacterium boenickei (Prokaryotes > Bacteria > Actinomycetota > Mycolicibacterium)
Derived from the reference map by orthology, which does not show that the pathway is active here.

Genes
* MBOE_t00370: tRNA-Met [K14230]
* MBOE_t00540: tRNA-Met [K14230]
* MBOE_t00570: tRNA-Met [K14230]
* dnaK (MBOE_18580): chaperone protein DnaK [K04043]
* groL1 (MBOE_03020): 60 kDa chaperonin 1 [K04077; EC 5.6.1.7]
* groL2 (MBOE_60190): 60 kDa chaperonin 2 [K04077; EC 5.6.1.7]

This pathway is Integrated stress response (ISR) signaling pathway - Mycolicibacterium boenickei.
KEGG pathway mbok04156
Class: Cellular Processes > Cell growth and death
